Gluconeogenesis in Chiayiivirga flava

Class: Carbohydrate biosynthesis. Proteins placed by automatic annotation (unreviewed entries).

Member: phosphoenolpyruvate carboxykinase (GTP) (EC 4.1.1.32). Genes: pckG (HNQ52_002386, A0A7W8G057)
  oxaloacetate + GTP = phosphoenolpyruvate + GDP + CO2 [RHEA:10388]
Member: pyruvate, water dikinase (EC 2.7.9.2). Genes: HNQ52_000303 (A0A7W8D3H5)
  pyruvate + ATP + H2O = phosphoenolpyruvate + AMP + phosphate + 2 H(+) [RHEA:11364]
Member: glucose-6-phosphate isomerase (EC 5.3.1.9). Genes: pgi (HNQ52_000522, A0A7W8FYE0)
  alpha-D-glucose 6-phosphate = beta-D-fructose 6-phosphate [RHEA:11816]
Member: triose-phosphate isomerase (EC 5.3.1.1). Genes: tpiA (HNQ52_000255, A0A7W8FZ28)
  D-glyceraldehyde 3-phosphate = dihydroxyacetone phosphate [RHEA:18585]
